Organism: Schrenkiella parvula
Source: MapMan bin assignment (PLAZA 5.0)

Component (1):
Sp4g01790

Component (8):
Sp2g09180, Sp2g23430, Sp2g25870, Sp4g12280, Sp5g14830, Sp5g30900, Sp6g31390, Sp7g18980

MapMan bin: Cytoskeleton organisation > microtubular network > alpha-beta-Tubulin heterodimer
Identifier: 20.1.1
Parent bin: Cytoskeleton organisation > microtubular network
Child terms with annotated genes: Cytoskeleton organisation > microtubular network > alpha-beta-Tubulin heterodimer > component alpha-Tubulin (1); Cytoskeleton organisation > microtubular network > alpha-beta-Tubulin heterodimer > component beta-Tubulin (8)
